Organism: Vanilla planifolia
Source: MapMan bin assignment (PLAZA 5.0)

Genes assigned to this bin (3):
- HPP92_021370
- HPP92_019895
- HPP92_009285

MapMan bin: Protein translocation > chloroplast > inner envelope TIC translocation system > AAA-ATPase motor complex > FtsH12-FtsHi subcomplex > component FtsHi
Identifier: 23.1.3.4.1.2
Parent bin: Protein translocation > chloroplast > inner envelope TIC translocation system > AAA-ATPase motor complex > FtsH12-FtsHi subcomplex
